Thiamine biosynthesis in Thermus thermophilus HB8

Genome GCF_000091545.1 (Deinococcota); 9 of 11 orthologous groups present.

- ThiC, 4-amino-2-methyl-5-hydroxymethylpyrimidine (HMP) synthase ThiC (COG0422; EC 4.1.99.17): TTH_RS03535 (WP_011228117.1, 435 aa)
- ThiD, Hydroxymethylpyrimidine/phosphomethylpyrimidine kinase (COG0351; EC 2.7.1.49;EC 2.7.4.7): TTH_RS03545 (WP_011228119.1, 258 aa)
- ThiS, Sulfur carrier protein ThiS (COG2104): TTH_RS03520 (WP_011172767.1, 64 aa)
- ThiE, Thiamine monophosphate synthase (COG0352; EC 2.5.1.3): TTH_RS03515 (WP_011172766.1, 206 aa)
- ThiI, Adenylyl- and sulfurtransferase ThiI (COG0301; EC 2.8.1.4): TTH_RS09120 (WP_011173822.1, 406 aa)
- ThiG, Thiazole synthase ThiGH, ThiG subunit (COG2022; EC 2.8.1.10): TTH_RS03525 (WP_011228115.1, 268 aa)
- ThiH, 2-iminoacetate synthase ThiH (COG1060; EC 4.1.99.19): TTH_RS04160 (WP_011172898.1, 372 aa), TTH_RS05560 (WP_011228432.1, 380 aa)
- ThiL, Thiamine monophosphate kinase (COG0611; EC 2.7.4.16): TTH_RS02210 (WP_011227924.1, 311 aa)
- ThiN, Thiamine pyrophosphokinase (COG1564; EC 2.7.6.2): TTH_RS07215 (WP_011228673.1, 203 aa)
Not found in this genome: ThiM (COG2145), ThiR (COG1992)
